Two-component system - Novipirellula sp. SH528
KEGG pathway novi02020
Organism: Novipirellula sp. SH528 (Prokaryotes > Bacteria > Planctomycetota > Novipirellula)
Genes are placed on KEGG's reference pathway by orthology. The organism may not use every step.
Only part of this genome's gene assignments is listed here.
Class: Environmental Information Processing > Signal transduction

## Genes
  glnD (SH528x_006828): [protein-PII] uridylyltransferase [K00990; EC 2.7.7.59]
  rpoN (SH528x_006175): RNA polymerase sigma-54 factor [K03092]
